Path2Models BMID000000141043: Ascorbate and aldarate metabolism
Organism: Pantoea vagans (strain C9-1)
11 reactions and 13 genes.
The model assigns no subsystems; reactions are grouped by the KEGG pathway of their KEGG reaction, so a group may be only a fragment of its pathway. Arrows are two-way because the pipeline did not curate directions.

1. L-ribulose-5-phosphate 4-epimerase (MNXR4588_i), EC 5.1.3.4
   D-xylulose 5-phosphate(2-) <-> L-ribulose 5-phosphate(2-)  (intracellular)
   Genes: Pvag_1484

2. 2,5-dioxopentanoate:NADP+ 5-oxidoreductase (MNXR5727_i), EC 1.2.1.-, 1.2.1.26, 1.2.1.3
   H2O + NADP(+) + 2,5-dioxopentanoate <-> 2 H(+) + 2-oxoglutarate + NADPH  (intracellular)
   Genes: Pvag_1020

3. R07671 (MNXR60472_i), EC 2.7.1.69
   ascorbate + Protein N(pi)-phospho-L-histidine <-> Protein histidine + L-ascorbate-6-phosphate  (intracellular)
   Genes: Pvag_1291 or Pvag_1292 or Pvag_1295 or Pvag_pPag30336 or Pvag_pPag30337 or Pvag_pPag30338

4. R03277 (MNXR6097_i), EC 4.1.2.20
   pyruvate + 2-hydroxy-3-oxopropanoate <-> 2-dehydro-3-deoxy-D-glucarate(2-)  (intracellular)
   Genes: Pvag_2466

5. D-glucarate hydro-lyase (MNXR17798_i), EC 4.2.1.40
   H2O + 2-dehydro-3-deoxy-D-glucarate(2-) <-> D-glucarate  (intracellular)
   Genes: Pvag_2467

6. D-Glucarate hydro-lyase (MNXR2675_i), EC 4.2.1.40
   H2O + 5-dehydro-4-deoxy-D-glucarate(2-) <-> D-glucarate  (intracellular)
   Genes: Pvag_2467

7. D-Glucuronolactone:NAD+ oxidoreductase (MNXR31570_i), EC 1.2.1.3
   3 H(+) + NADH(2-) + D-glucarate <-> D-glucurono-6,3-lactone + 2 H2O + NAD(+)  (intracellular)
   Genes: Pvag_1020

8. UDP-glucose:NAD+ 6-oxidoreductase (MNXR24865_i), EC 1.1.1.22
   H2O + UDP-D-glucose(2-) + 2 NAD(+) <-> 3 H(+) + 2 NADH(2-) + UDP-alpha-D-glucuronate(3-)  (intracellular)
   Genes: Pvag_1536

9. 5-Dehydro-4-deoxy-D-glucarate tartronate-semialdehyde-lyase (MNXR2674_i), EC 4.1.2.20
   pyruvate + 2-hydroxy-3-oxopropanoate <-> 5-dehydro-4-deoxy-D-glucarate(2-)  (intracellular)
   Genes: Pvag_2466

10. galactarate hydro-lyase (5-dehydro-4-deoxy-D-glucarate-forming) (MNXR2498_i), EC 4.2.1.42
   H2O + 5-dehydro-4-deoxy-D-glucarate(2-) <-> D-galactarate  (intracellular)
   Genes: Pvag_2470

11. L-Gulono-1,4-lactone lactonohydrolase (MNXR5652_i), EC 3.1.1.17, 3.1.1.25
   H2O + L-gulono-1,4-lactone <-> H(+) + L-gulonate  (intracellular)
   Genes: Pvag_pPag30408

Genes: Pvag_1484, Pvag_1536, Pvag_1020, Pvag_1291, Pvag_1292, Pvag_1295, Pvag_pPag30336, Pvag_pPag30337, Pvag_pPag30338, Pvag_2466, Pvag_2467, Pvag_2470, Pvag_pPag30408